EMBL GEMs Aliivibrio wodanis: Glycolysis / Gluconeogenesis
Organism: Aliivibrio wodanis
21 reactions and 27 genes.
The model file names no subsystems; reactions are grouped by the subsystem or pathway that their identifiers have in BiGG, VMH, KEGG or MetaCyc, so a group may be only a fragment of its pathway.

reaction | equation | compartment | EC | gene rule | PMID
Enolase | D-Glycerate 2-phosphate ⇌ H2O + Phosphoenolpyruvate | cytosol | 4.2.1.11 | AWOD_RS11115 [WP_045102799_1] | -
Pyruvate kinase | ADP + H+ + Phosphoenolpyruvate → ATP + Pyruvate | cytosol | 2.7.1.40 | AWOD_RS01740 [WP_045101140_1] or AWOD_RS09635 [WP_045102527_1] or pyk [WP_045103858_1] | -
Pyruvate dehydrogenase | CoA + NAD+ + Pyruvate → Acetyl-CoA + CO2 + NADH | cytosol | 2.3.1.12 | aceE [WP_045101211_1] and aceF [WP_045101212_1] and lpdA [WP_045101213_1] | -
Phosphoenolpyruvate synthase | ATP + H2O + Pyruvate → AMP + 2 H+ + Phosphoenolpyruvate + Phosphate | cytosol | 2.7.9.2 | AWOD_RS07325 [WP_045102130_1] | -
Glucose 6 phosphate isomerase | Beta D glucose 6 phosphate ⇌ D-Fructose 6-phosphate | cytosol | 5.3.1.9 | - | -
Phosphofructokinase | ATP + D-Fructose 6-phosphate → ADP + D-Fructose 1,6-bisphosphate + H+ | cytosol | 2.7.1.11 | pfkA [WP_045101065_1] | -
Fructose-bisphosphate aldolase | D-Fructose 1,6-bisphosphate ⇌ Dihydroxyacetone phosphate + Glyceraldehyde 3-phosphate | cytosol | 4.1.2.13 | AWOD_RS11545 [WP_045102875_1] | -
Triose-phosphate isomerase | Dihydroxyacetone phosphate ⇌ Glyceraldehyde 3-phosphate | cytosol | 5.3.1.1 | AWOD_RS12755 [WP_045103077_1] | -
Glyceraldehyde-3-phosphate dehydrogenase | Glyceraldehyde 3-phosphate + NAD+ + Phosphate ⇌ 3-Phospho-D-glyceroyl phosphate + H+ + NADH | cytosol | 1.2.1.59 | gap [WP_045101043_1] or gap [WP_045101662_1] | -
Phosphoglycerate kinase | 3-Phospho-D-glycerate + ATP ⇌ 3-Phospho-D-glyceroyl phosphate + ADP | cytosol | 2.7.2.3 | pgk [WP_045102876_1] | -
Fructose-bisphosphatase | D-Fructose 1,6-bisphosphate + H2O → D-Fructose 6-phosphate + Phosphate | cytosol | 3.1.3.11 | AWOD_RS12480 [WP_045103032_1] or glpX [WP_045103074_1] | -
Glucose-6-phosphate isomerase | D-Glucose 6-phosphate ⇌ D-Fructose 6-phosphate | cytosol | 5.3.1.9 | AWOD_RS12290 [WP_045102996_1] | -
Phosphoglycerate mutase | D-Glycerate 2-phosphate ⇌ 3-Phospho-D-glycerate | cytosol | 5.4.2.12 | AWOD_RS03410 [WP_045101431_1] or AWOD_RS12780 [WP_045103082_1] | -
Glucose-6-phosphate phosphatase | D-Glucose 6-phosphate + H2O → D-Glucose + Phosphate | cytosol | 3.1.3.9 | AWOD_RS20240 [WP_045104468_1] | -
Hexokinase (D-glucose:ATP) | ATP + D-Glucose → ADP + D-Glucose 6-phosphate + H+ | cytosol | 2.7.1.2 | AWOD_RS04075 [WP_045101544_1] | -
1,4-alpha-glucan branching enzyme (glycogen -> bglycogen) | Glycogen → Branching glycogen | cytosol | 2.4.1.18 | AWOD_RS18315 [WP_045104565_1] | -
Glycogen phosphorylase | Branching glycogen + Phosphate → D-Glucose 1-phosphate | cytosol | 2.4.1.1 | AWOD_RS18325 [WP_045104137_1] | -
Glucose-1-phosphate adenylyltransferase | ATP + D-Glucose 1-phosphate + H+ → ADPglucose + Diphosphate | cytosol | 2.7.7.27 | glgC [WP_045104134_1] | -
Glycogen synthase (ADPGlc) | ADPglucose → ADP + Glycogen + H+ | cytosol | 2.4.1.21 | AWOD_RS00795 [WP_045100973_1] or AWOD_RS18300 [WP_045104133_1] | -
Glycogen phosphorylase | Glycogen + Phosphate → D-Glucose 1-phosphate | cytosol | - | AWOD_RS14920 [WP_045103579_1] or AWOD_RS18325 [WP_045104137_1] or AWOD_RS18315 [WP_045104565_1] | -
Glycogen debranching enzyme (bglycogen -> glycogen) | Branching glycogen → Glycogen | cytosol | 2.4.1.18 | glgX [WP_045104129_1] | -